Adenosylcobalamin biosynthesis in Brevundimonas intermedia

Class: Cofactor biosynthesis. Proteins placed by automatic annotation (unreviewed entries).

Sub-pathway: adenosylcobalamin from cob(II)yrinate a,c-diamide
Step 2 of 7: corrinoid adenosyltransferase (EC 2.5.1.17). Genes: EGY25_07270 (A0A4Y9RSJ9)
  2 cob(II)alamin + reduced [electron-transfer flavoprotein] + 2 ATP = 2 adenosylcob(III)alamin + 2 triphosphate + oxidized [electron-transfer flavoprotein] + 3 H(+) [RHEA:28671]
  2 cob(II)yrinate a,c diamide + reduced [electron-transfer flavoprotein] + 2 ATP = 2 adenosylcob(III)yrinate a,c-diamide + 2 triphosphate + oxidized [electron-transfer flavoprotein] + 3 H(+) [RHEA:11528]
